Pathway: Benzoate degradation - Microbacterium suwonense
KEGG pathway msuw00362
Organism: Microbacterium suwonense (Prokaryotes > Bacteria > Actinomycetota > Microbacterium)
Projected from a reference pathway through KEGG orthologs, so not all of it need apply to this organism.
Class: Metabolism > Xenobiotics biodegradation and metabolism

[Reactions]
* Cyclohexane-1-carboxylate => trans-4-Hydroxycyclohexanecarboxylate. Cyclohexane-1-carboxylate + 2 Reduced ferredoxin + Oxygen + 2 H+ <=> trans-4-Hydroxycyclohexanecarboxylate + 2 Oxidized ferredoxin + H2O (R13327, EC 1.14.15.40). Catalysed by 3-phenylpropionate/trans-cinnamate dioxygenase ferredoxin reductase component: GCM10025863_20660.
* 2-Hydroxy-2,4-pentadienoate => 4-Hydroxy-2-oxopentanoate. 2-Hydroxy-2,4-pentadienoate + H2O <=> 4-Hydroxy-2-oxopentanoate (R02601, EC 4.2.1.80). Catalysed by 2-keto-4-pentenoate hydratase: mhpD (GCM10025863_18950).
* 3-Oxoadipate => 3-Oxoadipyl-CoA. Succinyl-CoA + 3-Oxoadipate <=> Succinate + 3-Oxoadipyl-CoA (R02990, EC 2.8.3.6). Catalysed by 3-oxoadipate CoA-transferase, alpha subunit: GCM10025863_19030; 3-oxoadipate CoA-transferase, beta subunit: catJ (GCM10025863_19020).
* 3-Oxoadipyl-CoA => Succinyl-CoA + Acetyl-CoA. Succinyl-CoA + Acetyl-CoA <=> CoA + 3-Oxoadipyl-CoA (R00829, EC 2.3.1.16). Catalysed by acetyl-CoA acyltransferase: fadA_1 (GCM10025863_08260), fadA_3 (GCM10025863_29970).
* 3-Oxopimeloyl-CoA => Glutaryl-CoA. 3-Oxopimeloyl-CoA + CoA <=> Glutaryl-CoA + Acetyl-CoA (R05586, EC 2.3.1.16). Catalysed by acetyl-CoA acyltransferase: fadA_1, fadA_3.
* Crotonoyl-CoA => (S)-3-Hydroxybutanoyl-CoA. (S)-3-Hydroxybutanoyl-CoA <=> Crotonoyl-CoA + H2O (R03026, EC 4.2.1.17). Catalysed by enoyl-CoA hydratase: GCM10025863_30060.
* (S)-3-Hydroxybutanoyl-CoA => Acetoacetyl-CoA. (S)-3-Hydroxybutanoyl-CoA + NADP+ <=> Acetoacetyl-CoA + NADPH + H+ (R01976, EC 1.1.1.157). Catalysed by 3-hydroxybutyryl-CoA dehydrogenase: GCM10025863_16210.
* Acetoacetyl-CoA => Acetyl-CoA. 2 Acetyl-CoA <=> CoA + Acetoacetyl-CoA (R00238, EC 2.3.1.16, 2.3.1.9). Catalysed by acetyl-CoA C-acetyltransferase: GCM10025863_11430; acetyl-CoA acyltransferase: fadA_1, fadA_3.
